Receptor: K7VIZ8
Organism: Zea mays

Ligands in cell-cell communication lists:
1. A0A317Y5S0: listed by PlantPhoneDB; from orthologs
2. A0A317Y6F6: listed by PlantPhoneDB; from orthologs
3. B4FM74: listed by PlantPhoneDB; from orthologs
4. B4FPR9: listed by PlantPhoneDB; from orthologs
5. B6TE04: listed by PlantPhoneDB; from orthologs
6. B6TWW2: listed by PlantPhoneDB; from orthologs
7. B8A2D7: listed by PlantPhoneDB; from orthologs